Organism: Solanum lycopersicum
Source: MapMan bin assignment (MapMan store resource 539)

Component SCD1 (1):
- LOC101262196 (DENN domain and WD repeat-containing protein SCD1)

Component SCD2 (1):
- LOC101264412 (coiled-coil domain-containing protein SCD2)

MapMan bin: Vesicle trafficking > exocytic trafficking > exocytosis regulation > Exocyst-associated SCD complex
Identifier: 22.4.2.1
Parent bin: Vesicle trafficking > exocytic trafficking > exocytosis regulation
Child terms with annotated genes: Vesicle trafficking > exocytic trafficking > exocytosis regulation > Exocyst-associated SCD complex > component SCD1 (1); Vesicle trafficking > exocytic trafficking > exocytosis regulation > Exocyst-associated SCD complex > component SCD2 (1)
